Organism: Zea mays CML277
Source: MaizeGDB_E2P2_CML277 E2P2 pathway table (computationally predicted pathway/genome database)

Reaction steps:
1. coenzyme A + propanoate + ATP => propanoyl-CoA + diphosphate + AMP (EC 6.2.1.17)
   enzyme: propionate--CoA ligase, encoded by Zm00024ab136540, Zm00024ab318130
2. propanoyl-CoA + an oxidized electron-transfer flavoprotein + H+ => acryloyl-CoA + a reduced electron-transfer flavoprotein (EC 1.3.8.1)
   no enzyme is linked to this step in the database
3. acryloyl-CoA + H2O <=> 3-hydroxypropanoyl-CoA (EC 4.2.1.116)
   no enzyme is linked to this step in the database
4. 3-hydroxypropanoyl-CoA + H2O => H+ + 3-hydroxypropanoate + coenzyme A (EC 3.1.2.4)
   enzyme: 3-hydroxyisobutyryl-CoA hydrolase, encoded by Zm00024ab023340, Zm00024ab117720, Zm00024ab117760, Zm00024ab117790, Zm00024ab156040, Zm00024ab325020, Zm00024ab394100, Zm00024ab419000
5. 3-hydroxypropanoate + NAD+ => 3-oxopropanoate + NADH + H+ (EC 1.1.1.59)
   no enzyme is linked to this step in the database
6. 3-oxopropanoate + L-alanine => β-alanine + pyruvate (EC 2.6.1.18)
   no enzyme is linked to this step in the database

Genes (10): Zm00024ab136540, Zm00024ab318130, Zm00024ab023340, Zm00024ab117720, Zm00024ab117760, Zm00024ab117790, Zm00024ab156040, Zm00024ab325020, Zm00024ab394100, Zm00024ab419000

The pathway described above is: β-alanine biosynthesis II

Identifier: PWY-3941
Synonyms: β-alanine biosynthesis from proprionate
Pathway class: β Alanine Biosynthesis
Evidence in the reference record: curator inference

Summary (from the reference record of this pathway):
General information: The existence of a biosynthetic pathway from propionate leading to the formation of β-alanine has been shown to exist in bacteria and plants [PMID 13905315]. In several plants, the synthesis of β-alanine from propionate has been shown by radiotracer ([14C]-propionate) experiments [PMID 13905315]. The exact intermediate steps of the biosynthesis are uncertain and almost no enzyme information is available for this pathway at the time of this review.
